XMP biosynthesis via de novo pathway in Cimex lectularius

Class: Purine metabolism. Proteins placed by automatic annotation (unreviewed entries).

Sub-pathway: XMP from IMP
Step 1 of 1: IMP dehydrogenase (EC 1.1.1.205). Genes: 106666608 (A0A8I6RQN8)
  IMP + NAD(+) + H2O = XMP + NADH + H(+) [RHEA:11708]
